Tyrosine metabolism in Mycobacterium minnesotense DSM 45633
Subsystem of EMBL GEMs Mycobacterium minnesotense DSM 45633, a genome-scale metabolic model of Mycobacterium minnesotense DSM 45633. It holds 4 reactions and 2 genes.
The model file names no subsystems; reactions are grouped by the subsystem or pathway that their identifiers have in BiGG, VMH, KEGG or MetaCyc, so a group may be only a fragment of its pathway.

- H2O + Nicotinamide adenine dinucleotide + 2-Hydroxy-5-carboxymethylmuconate-Semialdehyde => 2 H+ + Nicotinamide adenine dinucleotide - reduced + 5-Carboxymethyl-2-hydroxymuconate in the cytosol. 4 carboxy 2 hydroxymuconate 6 semialdehyde dehydrogenase (EC 1.2.1.60), no gene assigned.
- 5-Carboxymethyl-2-hydroxymuconate => 5-Carboxy-2-oxohept-3-enedioate in the cytosol. 5 carboxymethyl 2 hydroxymuconate delta isomerase (EC 5.3.3.10), no gene assigned.
- 2-Hydroxyhepta-2-4-dienedioate <=> 2-Oxohept-3-ene-1,7-dioate in the cytosol. 2-hydroxyhepta-2,4-diene-1,7-dioate isomerase, encoded by WP_083024263.1.
- H2O + 2-Oxohept-3-ene-1,7-dioate => 2,4-Dihydroxyhept-2-enedioate in the cytosol. 2-oxo-hept-3-ene-1,7-dioate hydratase (EC 4.2.1.-), encoded by WP_083027960.1.